L-phenylalanine biosynthesis in Methylobacterium mesophilicum SR1.6/6

Class: Amino-acid biosynthesis. Proteins placed by automatic annotation (unreviewed entries).

Sub-pathway: phenylpyruvate from prephenate
Step 1 of 1: prephenate dehydratase (EC 4.2.1.51). Genes: MMSR116_21375 (A0A6B9FQM6)
  prephenate + H(+) = 3-phenylpyruvate + CO2 + H2O [RHEA:21648]
